One subsystem of AGORA2 Sutterella wadsworthensis ERR1203961, a genome-scale metabolic model of Sutterella wadsworthensis ERR1203961, version 2.01: 6 reactions and 6 genes.

1. N-acetylglutamate synthase, EC 2.3.1.1
   Acetyl-CoA + L-glutamate -> N-acetyl-L-glutamate(2-) + CoA + H+  (cytosol)
   Genes: ERR1203961.contigs.RAST.CDS.1353

2. Acetylornithine deacetylase, reversible, EC 3.5.1.14, 3.5.1.16
   N(2)-acetyl-L-ornithine + H2O <-> Acetate + Ornithine  (cytosol)
   Genes: ERR1203961.contigs.RAST.CDS.2368

3. ornithine carbamoyltransferase, EC 2.1.3.3
   Carbamoyl phosphate + Ornithine <-> L-citrulline + H+ + phosphate  (cytosol)
   Genes: ERR1203961.contigs.RAST.CDS.1227

4. Ornithine Decarboxylase, EC 4.1.1.17
   H+ + Ornithine -> CO2 + Putrescine  (cytosol)
   Genes: ERR1203961.contigs.RAST.CDS.1600 or ERR1203961.contigs.RAST.CDS.957

5. N-acetyl-g-glutamyl-phosphate reductase, EC 1.2.1.38
   2-acetamido-5-oxopentanoate + NADP+ + phosphate <-> N-acetyl-L-gamma-glutamyl phosphate(3-) + H+ + NADPH  (cytosol)
   Genes: ERR1203961.contigs.RAST.CDS.1357

6. L-Glutamate 5-Semialdehyde Dehydratase (Spontaneous)
   L-Glutamate 5-semialdehyde -> 1-Pyrroline-5-carboxylate + H2O + H+  (cytosol)

Subsystem: Urea cycle